Phenylalanine metabolism in Plasmodium knowlesi (strain H)
Subsystem of Path2Models BMID000000140464, a genome-scale metabolic model of Plasmodium knowlesi (strain H). It holds 5 reactions and 2 genes.
The model assigns no subsystems; reactions are grouped by the KEGG pathway of their KEGG reaction, so a group may be only a fragment of its pathway. Arrows are two-way because the pipeline did not curate directions.

reaction | equation | compartment | EC | gene rule | PMID
L-Phenylalanine:2-oxoglutarate aminotransferase | 2-oxoglutarate + L-phenylalanine ⇌ keto-phenylpyruvate + L-glutamate | intracellular | 2.6.1.1, 2.6.1.24, 2.6.1.42, 2.6.1.5, 2.6.1.57, 2.6.1.58, 2.6.1.60, 2.6.1.7, 2.6.1.9 | PKNH_0416400 | -
L-phenylalanine:NAD+ oxidoreductase (deaminating) | H2O + NAD(+) + L-phenylalanine ⇌ H(+) + NADH(2-) + NH4(+) + keto-phenylpyruvate | intracellular | 1.4.1.20, 1.4.1.9 | PKNH_0416400 | -
L-Phenylalanine:oxygen oxidoreductase (deaminating) | H2O + dioxygen + L-phenylalanine ⇌ NH4(+) + keto-phenylpyruvate + hydrogen peroxide | intracellular | 1.4.3.2 | PKNH_0416400 | -
L-phenylalanine:pyruvate aminotransferase | pyruvate + L-phenylalanine ⇌ keto-phenylpyruvate + L-alanine zwitterion | intracellular | 2.6.1.58 | PKNH_0416400 | -
L-Phenylalanine:oxygen 2-oxidoreductase (decarboxylating) | dioxygen + L-phenylalanine ⇌ CO(2) + 2-phenylacetamide | intracellular | 1.11.1.21, 1.11.1.7 | PKNH_0116700 | -